NAA35: predicted functional interactions
Reactome functional interaction network. Organism: Homo sapiens.

NAA35 has a predicted functional interaction (classifier score) with HNRNPK (0.89).